L-serine biosynthesis in Sulfidibacter corallicola

Class: Amino-acid biosynthesis. Proteins placed by automatic annotation (unreviewed entries).

Sub-pathway: L-serine from 3-phospho-D-glycerate
Step 2 of 3: phosphoserine transaminase (EC 2.6.1.52). Genes: serC (J3U87_00910, A0A8A4TN76)
  O-phospho-L-serine + 2-oxoglutarate = 3-phosphooxypyruvate + L-glutamate [RHEA:14329]
  4-(phosphooxy)-L-threonine + 2-oxoglutarate = (R)-3-hydroxy-2-oxo-4-phosphooxybutanoate + L-glutamate [RHEA:16573]
